# RNA biosynthesis > RNA polymerase II-dependent transcription > transcription elongation

Organism: Hordeum vulgare
Source: MapMan bin assignment (PLAZA 5.0)

RNA biosynthesis > RNA polymerase II-dependent transcription > transcription elongation > PAF1C transcription initiation and elongation complex (8):
- Horvu_MOREX_5H01G571400
- Horvu_MOREX_6H01G490800
- Horvu_MOREX_4H01G018000
- Horvu_MOREX_7H01G400900
- Horvu_MOREX_3H01G012200
- Horvu_MOREX_2H01G383400
- Horvu_MOREX_4H01G207200
- Horvu_MOREX_5H01G161300

RNA biosynthesis > RNA polymerase II-dependent transcription > transcription elongation > ELONGATOR transcription elongation complex (7):
Horvu_MOREX_4H01G315400 Horvu_MOREX_5H01G680400 Horvu_MOREX_2H01G505700 Horvu_MOREX_2H01G270100 Horvu_MOREX_4H01G401600 Horvu_MOREX_1H01G135900 Horvu_MOREX_7H01G700200

RNA biosynthesis > RNA polymerase II-dependent transcription > transcription elongation > SPT4-SPT5 transcription elongation complex (3):
- Horvu_MOREX_7H01G193000
- Horvu_MOREX_2H01G198700
- Horvu_MOREX_6H01G497600

RNA biosynthesis > RNA polymerase II-dependent transcription > transcription elongation > SPT6-IWS1 transcription elongation complex (2):
- Horvu_MOREX_1H01G431900
- Horvu_MOREX_3H01G075700

RNA biosynthesis > RNA polymerase II-dependent transcription > transcription elongation > regulatory protein (MINIYO) (1):
Horvu_MOREX_7H01G502400

RNA biosynthesis > RNA polymerase II-dependent transcription > transcription elongation > TFIIs transcription elongation factor (1):
Horvu_MOREX_5H01G662300

Identifier: 15.3.5
Parent bin: RNA biosynthesis > RNA polymerase II-dependent transcription
Child terms with annotated genes: RNA biosynthesis > RNA polymerase II-dependent transcription > transcription elongation > PAF1C transcription initiation and elongation complex (8); RNA biosynthesis > RNA polymerase II-dependent transcription > transcription elongation > ELONGATOR transcription elongation complex (7); RNA biosynthesis > RNA polymerase II-dependent transcription > transcription elongation > SPT4-SPT5 transcription elongation complex (3); RNA biosynthesis > RNA polymerase II-dependent transcription > transcription elongation > SPT6-IWS1 transcription elongation complex (2); RNA biosynthesis > RNA polymerase II-dependent transcription > transcription elongation > regulatory protein (MINIYO) (1); RNA biosynthesis > RNA polymerase II-dependent transcription > transcription elongation > TFIIs transcription elongation factor (1)
